# Folate transport and metabolism - Thauera sinica
KEGG pathway thk04981
Organism: Thauera sinica (Prokaryotes > Bacteria > Betaproteobacteria > Thauera)
Genes are placed on KEGG's reference pathway by orthology. The organism may not use every step.
Class: Organismal Systems > Digestive system

Genes:
  CCZ27_03125: diacylglycerol kinase [K00287; EC 1.5.1.3]
  glyA (CCZ27_13670): serine hydroxymethyltransferase [K00600; EC 2.1.2.1]
  CCZ27_03130: thymidylate synthase [K00560; EC 2.1.1.45]
  CCZ27_17380: methionine synthase [K00548; EC 2.1.1.13]
